# Aminobenzoate degradation - Nitrospirillum viridazoti
KEGG pathway nao00627
Organism: Nitrospirillum viridazoti (Prokaryotes > Bacteria > Alphaproteobacteria > Nitrospirillum)
Derived from the reference map by orthology, which does not show that the pathway is active here.
Class: Metabolism > Xenobiotics biodegradation and metabolism

Reactions:
- Benzoyl phosphate => Benzoate. Benzoyl phosphate + H2O <=> Benzoate + Orthophosphate (R01421, EC 3.6.1.7). Catalysed by acylphosphatase: Y958_08995.
- 4-Hydroxy-3-methoxy-benzaldehyde => Vanillate. 4-Hydroxy-3-methoxy-benzaldehyde + NAD+ + H2O <=> Vanillate + NADH + H+ (R05699, EC 1.2.1.67). Catalysed by vanillin dehydrogenase: Y958_22065.
- Vanillate => 3,4-Dihydroxybenzoate. Vanillate + Oxygen + NADH + H+ <=> 3,4-Dihydroxybenzoate + NAD+ + H2O + Formaldehyde (R05274, EC 1.14.13.82). Catalysed by vanillate monooxygenase: Y958_28550; vanillate monooxygenase ferredoxin subunit: Y958_28560.
- 4-Hydroxybenzaldehyde => 4-Hydroxybenzoate. 4-Hydroxybenzaldehyde + NAD+ + H2O <=> 4-Hydroxybenzoate + NADH + H+ (R01293, EC 1.2.1.28). Catalysed by benzaldehyde dehydrogenase (NAD): Y958_29915.
- Links Ferulate and Feruloyl-CoA. Ferulate + CoA + ATP <=> Feruloyl-CoA + Products of ATP breakdown (R05744, EC 6.2.1.34). Catalysed by trans-feruloyl-CoA synthase: Y958_25515, Y958_29940.
- Benzaldehyde => Benzoate. Benzaldehyde + NAD+ + H2O <=> Benzoate + NADH + H+ (R01419, EC 1.2.1.28). Catalysed by benzaldehyde dehydrogenase (NAD): Y958_29915.
- Phenol => 4-Hydroxybenzoate. 4-Hydroxybenzoate <=> Phenol + CO2 (R01238, EC 4.1.1.61). Catalysed by flavin prenyltransferase: Y958_09845.
- Crotonoyl-CoA => (S)-3-Hydroxybutanoyl-CoA. (S)-3-Hydroxybutanoyl-CoA <=> Crotonoyl-CoA + H2O (R03026, EC 4.2.1.17). Catalysed by enoyl-CoA hydratase: Y958_25815.
- Benzonitrile => Benzoate. Benzonitrile + 2 H2O <=> Benzoate + Ammonia (R05591, EC 3.5.5.1). Catalysed by nitrilase: Y958_15290.
- Benzamide => Benzoate. Benzamide + H2O <=> Benzoate + Ammonia (R05590, EC 3.5.1.4). Catalysed by amidase: Y958_15010.

Other genes on the map:
- Y958_22070: p-hydroxycinnamoyl CoA hydratase/lyase [K18383; EC 4.1.2.61]
- Y958_28945: p-hydroxycinnamoyl CoA hydratase/lyase [K18383; EC 4.1.2.61]
- Y958_29935: p-hydroxycinnamoyl CoA hydratase/lyase [K18383; EC 4.1.2.61]
